Organism: Actinoplanes friuliensis DSM 7358. Proteins placed by automatic annotation (unreviewed entries).

Sub-pathway: 5-phospho-alpha-D-ribose 1-diphosphate from D-ribose 5-phosphate (route I)
Step 1 of 1: ribose-phosphate diphosphokinase (EC 2.7.6.1). Genes: prs (AFR_39720, U5WAI0)
  D-ribose 5-phosphate + ATP = 5-phospho-alpha-D-ribose 1-diphosphate + AMP + H(+) [RHEA:15609]

Pathway: 5-phospho-alpha-D-ribose 1-diphosphate biosynthesis (metabolic intermediate biosynthesis) in Actinoplanes friuliensis DSM 7358.
